# Teichoic acid biosynthesis - Symbiobacterium thermophilum
KEGG pathway sth00552
Organism: Symbiobacterium thermophilum (Prokaryotes > Bacteria > Clostridia > Symbiobacterium)
Projected from a reference pathway through KEGG orthologs, so not all of it need apply to this organism.
Class: Metabolism > Glycan biosynthesis and metabolism

Teichoic acids (TAs) are a class of cell surface glycopolymers found in the cell wall of Gram-positive bacteria. They are anionic polymers consisting of glycerol phosphate (GroP) or ribitol phosphate (RboP) repeat units linked by phosphodiester bonds. There are two types of teichoic acids: wall teichoic acid (WTA), which is attached to peptidoglycan by a disaccharide linkage unit, and lipoteichoic acid (LTA), which is attached to the plasma membrane by the Glc-DAG anchor. The repat units of both WTA and LTA may further be modified by glycosyl residues and/or D-alanine esters, generating structural variations.

Reactions:
- di-trans,poly-cis-Undecaprenyl diphosphate => di-trans,poly-cis-Undecaprenyl phosphate. di-trans,poly-cis-Undecaprenyl diphosphate + H2O <=> di-trans,poly-cis-Undecaprenyl phosphate + Orthophosphate (R05627, EC 3.6.1.27). Catalysed by undecaprenyl-diphosphatase: STH2495.
- UDP-N-acetyl-D-glucosamine + di-trans,poly-cis-Undecaprenyl phosphate => N-Acetyl-alpha-D-glucosaminyl-diphospho-ditrans,octacis-undecaprenol. UDP-N-acetyl-D-glucosamine + di-trans,poly-cis-Undecaprenyl phosphate <=> N-Acetyl-alpha-D-glucosaminyl-diphospho-ditrans,octacis-undecaprenol + UMP (R12859, EC 2.7.8.33). Catalysed by UDP-GlcNAc:undecaprenyl-phosphate/decaprenyl-phosphate GlcNAc-1-phosphate transferase: STH81.
- N-Acetyl-alpha-D-glucosaminyl-diphospho-ditrans,octacis-undecaprenol + UDP-N-acetyl-D-mannosamine => N-Acetyl-beta-D-mannosaminyl-(1->4)-N-acetyl-alpha-D-glucosaminyl-diphospho-ditrans,octacis-undecaprenol. UDP-N-acetyl-D-mannosamine + N-Acetyl-alpha-D-glucosaminyl-diphospho-ditrans,octacis-undecaprenol <=> N-Acetyl-beta-D-mannosaminyl-(1->4)-N-acetyl-alpha-D-glucosaminyl-diphospho-ditrans,octacis-undecaprenol + UDP (R06129, EC 2.4.1.187). Catalysed by N-acetylglucosaminyldiphosphoundecaprenol N-acetyl-beta-D-mannosaminyltransferase: STH138.
- UDP-D-glucose + 1,2-Diacyl-sn-glycerol => beta-Glc-DAG. UDP-D-glucose + 1,2-Diacyl-sn-glycerol <=> UDP + beta-Glc-DAG (R12898, EC 2.4.1.315). Catalysed by processive 1,2-diacylglycerol beta-glucosyltransferase: STH752.
- UDP-D-glucose + beta-Glc-DAG => Glc2-DAG. UDP-D-glucose + beta-Glc-DAG <=> UDP + Glc2-DAG (R12899, EC 2.4.1.315). Catalysed by processive 1,2-diacylglycerol beta-glucosyltransferase: STH752.

Other genes on the map:
- STH1158: putative transcriptional regulator [K01005; EC 2.7.8.-]
- STH1883: LytR family transcriptional regulator [K01005; EC 2.7.8.-]
- STH1893: transcriptional regulator [K01005; EC 2.7.8.-]
